Organism: Saliterribacillus persicus. Proteins placed by automatic annotation (unreviewed entries).

Sub-pathway: AMP from IMP
Step 1 of 2: adenylosuccinate synthase (EC 6.3.4.4). Genes: purA (DFR57_11328, A0A368X9M1)
  IMP + L-aspartate + GTP = N(6)-(1,2-dicarboxyethyl)-AMP + GDP + phosphate + 2 H(+) [RHEA:15753]
Step 2 of 2: adenylosuccinate lyase (EC 4.3.2.2). Genes: DFR57_11030 (A0A368XF21)
  (2S)-2-[5-amino-1-(5-phospho-beta-D-ribosyl)imidazole-4-carboxamido]succinate = 5-amino-1-(5-phospho-beta-D-ribosyl)imidazole-4-carboxamide + fumarate [RHEA:23920]
  N(6)-(1,2-dicarboxyethyl)-AMP = fumarate + AMP [RHEA:16853]

Pathway: AMP biosynthesis via de novo pathway (purine metabolism) in Saliterribacillus persicus.
